Organism: Faecalibacillus faecis. Proteins placed by automatic annotation (unreviewed entries).

Sub-pathway: FMN from riboflavin (ATP route)
Step 1 of 1: riboflavin kinase (EC 2.7.1.26); FAD synthase (EC 2.7.7.2). Genes: C7U55_02105 (A0A2T3G233)
  riboflavin + ATP = FMN + ADP + H(+) [RHEA:14357]
  FMN + ATP + H(+) = FAD + diphosphate [RHEA:17237]

Pathway: FMN biosynthesis (cofactor biosynthesis) in Faecalibacillus faecis.
